Ubiquinone and other terpenoid-quinone biosynthesis in Klebsiella michiganensis 10 5242
Subsystem of AGORA2 Klebsiella michiganensis 10 5242, a genome-scale metabolic model of Klebsiella michiganensis 10 5242, version 2.01. It holds 22 reactions and 16 genes.
Reactions are grouped by the subsystem they have in other AGORA2 strains.

reaction | equation | compartment | EC | gene rule | PMID
2OMMBOX: oxidoreductase | 2-Octaprenyl-3-methyl-6-methoxy-1,4-benzoquinone + NADPH + O2 → H2O + NADP+ + 2-Octaprenyl-3-methyl-5-hydroxy-6-methoxy-1,4-benzoquinone | cytoplasm | 1.14.13.- | Klebsiella_michiganensis_10_5242__.RAST.CDS.538 | -
DMQMT2: 3-demethylubiquinone-9 3-o-methyltransferase | S-Adenosyl-L-methionine + 2-Octaprenyl-3-methyl-5-hydroxy-6-methoxy-1,4-benzoquinone ⇌ S-Adenosyl-L-homocysteine + Ubiquinone-8 | cytoplasm | 2.1.1.64 | Klebsiella_michiganensis_10_5242__.RAST.CDS.2745 | -
CHRPL: Chorismate pyruvate lyase | chorismate → 4-hydroxybenzoate + Pyruvate | cytoplasm | 4.1.3.40 | Klebsiella_michiganensis_10_5242__.RAST.CDS.4747 | -
HBZOPT: Hydroxybenzoate octaprenyltransferase | 4-hydroxybenzoate + all-trans-Octaprenyl diphosphate → 3-Octaprenyl-4-hydroxybenzoate + Diphosphate | cytoplasm | 2.5.1.39 | Klebsiella_michiganensis_10_5242__.RAST.CDS.4748 | -
OPHBDC: Octaprenyl-hydroxybenzoate decarboxylase | 3-Octaprenyl-4-hydroxybenzoate + H+ → 2-Octaprenylphenol + CO2 | cytoplasm | 4.1.1.- | Klebsiella_michiganensis_10_5242__.RAST.CDS.4655 or Klebsiella_michiganensis_10_5242__.RAST.CDS.3285 or Klebsiella_michiganensis_10_5242__.RAST.CDS.2830 | -
NOPHMO: R04987 | 2-Octaprenylphenol + H+ + NADPH + O2 → 2-Octaprenyl-6-hydroxyphenol + H2O + NADP+ | cytoplasm | 1.14.13.- | Klebsiella_michiganensis_10_5242__.RAST.CDS.4649 | -
OHPHM: 2-octaprenyl-6-hydroxyphenol methylase | 2-Octaprenyl-6-hydroxyphenol + S-Adenosyl-L-methionine → 2-Octaprenyl-6-methoxyphenol + S-Adenosyl-L-homocysteine + H+ | cytoplasm | 2.1.1.222, 2.1.1.64 | Klebsiella_michiganensis_10_5242__.RAST.CDS.2745 | -
2OMPHH: 2-octaprenyl-6-methoxyphenol hydroxylase | 2-Octaprenyl-6-methoxyphenol + O2 → 2-Octaprenyl-6-methoxy-1,4-benzoquinone + H2O | cytoplasm | 1.14.13.- | Klebsiella_michiganensis_10_5242__.RAST.CDS.3538 | -
OMPHHX3: 2-octaprenyl-6-methoxyphenol hydroxylase (anaerobic) | 2-Octaprenyl-6-methoxyphenol + 2 ATP + 3 H2O + NAD+ → 2-Octaprenyl-6-methoxy-1,4-benzoquinol + 2 ADP + 3 H+ + NADH + 2 phosphate | cytoplasm | 1.14.13.- | - | -
OMBZLM: 2-Octaprenyl-6-methoxy-benzoquinol methylase | 2-Octaprenyl-6-methoxy-1,4-benzoquinol + S-Adenosyl-L-methionine → 2-Octaprenyl-3-methyl-6-methoxy- 1,4-benzoquinol + S-Adenosyl-L-homocysteine + H+ | cytoplasm | 2.1.1.201 | - | -
OMMBLHX3: 2-Octaprenyl-3-methyl-6-methoxy-1,4-benzoquinol hydroxylase (anaerobic) | 2-Octaprenyl-3-methyl-6-methoxy- 1,4-benzoquinol + 2 ATP + 3 H2O + NAD+ → 2-Octaprenyl-3-methyl-5-hydroxy-6-methoxy-1,4-benzoquinol + 2 ADP + 3 H+ + NADH + 2 phosphate | cytoplasm | 1.14.13.- | - | -
DMQMT: 3-Dimethylubiquinonol 3-methyltransferase | 2-Octaprenyl-3-methyl-5-hydroxy-6-methoxy-1,4-benzoquinol + S-Adenosyl-L-methionine → S-Adenosyl-L-homocysteine + H+ + Ubiquinol-8 | cytoplasm | 2.1.1.64 | - | -
OPHHX3: 2-Octaprenylphenol hydroxylase (anaerobic) | 2-Octaprenylphenol + 2 ATP + 3 H2O + NAD+ → 2-Octaprenyl-6-hydroxyphenol + 2 ADP + 3 H+ + NADH + 2 phosphate | cytoplasm | - | - | -
ICHORS: isochorismate synthase | chorismate ⇌ Isochorismate | cytoplasm | 5.4.99.6 | Klebsiella_michiganensis_10_5242__.RAST.CDS.2774 or Klebsiella_michiganensis_10_5242__.RAST.CDS.459 or Klebsiella_michiganensis_10_5242__.RAST.CDS.2774 | -
SEPHCHS: 2-succinyl-5-enolpyruvyl-6-hydroxy-3-cyclohexene-1-carboxylic-acid synthase | 2-Oxoglutarate + H+ + Isochorismate → 2-Succinyl-5-enolpyruvyl-6-hydroxy-3-cyclohexene-1-carboxylate + CO2 | cytoplasm | 2.2.1.9 | Klebsiella_michiganensis_10_5242__.RAST.CDS.2773 | -
SHCHCS3: 2-succinyl-6-hydroxy-2,4-cyclohexadiene-1-carboxylate synthase | 2-Succinyl-5-enolpyruvyl-6-hydroxy-3-cyclohexene-1-carboxylate → 2-Succinyl-6-hydroxy-2,4-cyclohexadiene-1-carboxylate + Pyruvate | cytoplasm | 4.2.99.20 | Klebsiella_michiganensis_10_5242__.RAST.CDS.2772 | -
SUCBZS: O-succinylbenzoate-CoA synthase | 2-Succinyl-6-hydroxy-2,4-cyclohexadiene-1-carboxylate → H2O + o-Succinylbenzoate | cytoplasm | 4.2.1.- | Klebsiella_michiganensis_10_5242__.RAST.CDS.2770 | -
SUCBZL: o-succinylbenzoate-CoA ligase | ATP + CoA + o-Succinylbenzoate → AMP + Diphosphate + O-Succinylbenzoyl-CoA | cytoplasm | 6.2.1.26 | Klebsiella_michiganensis_10_5242__.RAST.CDS.2769 | -
DHNAS: 1,4-dihydroxy-2-naphthoyl-CoA synthase | H+ + O-Succinylbenzoyl-CoA → 1,4-Dihydroxy-2-naphthoyl-CoA + H2O | cytoplasm | - | Klebsiella_michiganensis_10_5242__.RAST.CDS.2771 | -
NPHS: naphthoate synthase | O-Succinylbenzoyl-CoA → CoA + 1,4-Dihydroxy-2-naphthoate | cytoplasm | 4.1.3.36 | Klebsiella_michiganensis_10_5242__.RAST.CDS.2771 | -
DHNAOT4: 1,4-dihydroxy-2-naphthoate octaprenyltransferase | 1,4-Dihydroxy-2-naphthoate + H+ + all-trans-Octaprenyl diphosphate → 2-Demethylmenaquinol 8 + CO2 + Diphosphate | cytoplasm | 2.5.1.74 | - | -
AMMQLT8: S-adenosylmethione:2-demthylmenaquinole methyltransferase (menaquinone 8) | 2-Demethylmenaquinol 8 + S-Adenosyl-L-methionine → S-Adenosyl-L-homocysteine + H+ + Menaquinol 8 | cytoplasm | 2.1.1.163 | - | -

Genes: Klebsiella_michiganensis_10_5242__.RAST.CDS.538, Klebsiella_michiganensis_10_5242__.RAST.CDS.3538, Klebsiella_michiganensis_10_5242__.RAST.CDS.4747, Klebsiella_michiganensis_10_5242__.RAST.CDS.2771, Klebsiella_michiganensis_10_5242__.RAST.CDS.2745, Klebsiella_michiganensis_10_5242__.RAST.CDS.4748, Klebsiella_michiganensis_10_5242__.RAST.CDS.2774, Klebsiella_michiganensis_10_5242__.RAST.CDS.459, Klebsiella_michiganensis_10_5242__.RAST.CDS.4649, Klebsiella_michiganensis_10_5242__.RAST.CDS.4655, Klebsiella_michiganensis_10_5242__.RAST.CDS.3285, Klebsiella_michiganensis_10_5242__.RAST.CDS.2830, Klebsiella_michiganensis_10_5242__.RAST.CDS.2773, Klebsiella_michiganensis_10_5242__.RAST.CDS.2772, Klebsiella_michiganensis_10_5242__.RAST.CDS.2769, Klebsiella_michiganensis_10_5242__.RAST.CDS.2770